Peptidoglycan biosynthesis - Isorropodon fossajaponicum endosymbiont
KEGG pathway ifo00550
Organism: Isorropodon fossajaponicum endosymbiont (Prokaryotes > Bacteria > other Gammaproteobacteria > unclassified Gammaproteobacteria)
Projected from a reference pathway through KEGG orthologs, so not all of it need apply to this organism.
Class: Metabolism > Glycan biosynthesis and metabolism

Reactions:
* UDP-N-acetyl-alpha-D-glucosamine => UDP-N-acetyl-3-(1-carboxyvinyl)-D-glucosamine. Phosphoenolpyruvate + UDP-N-acetyl-alpha-D-glucosamine <=> UDP-N-acetyl-3-(1-carboxyvinyl)-D-glucosamine + Orthophosphate (R00660, EC 2.5.1.7). Catalysed by UDP-N-acetylglucosamine 1-carboxyvinyltransferase: murA (CVFO_0579).
* UDP-N-acetyl-3-(1-carboxyvinyl)-D-glucosamine => UDP-N-acetylmuramate. UDP-N-acetylmuramate + NAD+ <=> UDP-N-acetyl-3-(1-carboxyvinyl)-D-glucosamine + NADH + H+ (R03191, EC 1.3.1.98). Catalysed by UDP-N-acetylmuramate dehydrogenase: murB (CVFO_0196).
* UDP-N-acetylmuramate => UDP-N-acetylmuramoyl-L-alanine. ATP + UDP-N-acetylmuramate + L-Alanine <=> ADP + Orthophosphate + UDP-N-acetylmuramoyl-L-alanine (R03193, EC 6.3.2.8). Catalysed by UDP-N-acetylmuramate--alanine ligase: murC (CVFO_0197).
* UDP-N-acetylmuramoyl-L-alanine => UDP-N-acetylmuramoyl-L-alanyl-D-glutamate. ATP + UDP-N-acetylmuramoyl-L-alanine + D-Glutamate <=> ADP + Orthophosphate + UDP-N-acetylmuramoyl-L-alanyl-D-glutamate (R02783, EC 6.3.2.9). Catalysed by UDP-N-acetylmuramoylalanine--D-glutamate ligase: murD (CVFO_0185).
* UDP-N-acetylmuramoyl-L-alanyl-gamma-D-glutamyl-L-lysine + D-Alanyl-D-alanine => UDPMurNAc(oyl-L-Ala-D-gamma-Glu-L-Lys-D-Ala-D-Ala). ATP + UDP-N-acetylmuramoyl-L-alanyl-gamma-D-glutamyl-L-lysine + D-Alanyl-D-alanine <=> ADP + Orthophosphate + UDPMurNAc(oyl-L-Ala-D-gamma-Glu-L-Lys-D-Ala-D-Ala) (R04573, EC 6.3.2.10). Catalysed by UDP-N-acetylmuramoyl-tripeptide--D-alanyl-D-alanine ligase: murF (CVFO_0415).
* UDPMurNAc(oyl-L-Ala-D-gamma-Glu-L-Lys-D-Ala-D-Ala) + di-trans,poly-cis-Undecaprenyl phosphate => MurAc(oyl-L-Ala-D-gamma-Glu-L-Lys-D-Ala-D-Ala)-diphospho-undecaprenol. UDPMurNAc(oyl-L-Ala-D-gamma-Glu-L-Lys-D-Ala-D-Ala) + di-trans,poly-cis-Undecaprenyl phosphate <=> UMP + MurAc(oyl-L-Ala-D-gamma-Glu-L-Lys-D-Ala-D-Ala)-diphospho-undecaprenol (R05629, EC 2.7.8.13). Catalysed by phospho-N-acetylmuramoyl-pentapeptide-transferase: mraY (CVFO_0634).
* MurAc(oyl-L-Ala-D-gamma-Glu-L-Lys-D-Ala-D-Ala)-diphospho-undecaprenol => Undecaprenyl-diphospho-N-acetylmuramoyl-(N-acetylglucosamine)-L-alanyl-gamma-D-glutamyl-L-lysyl-D-alanyl-D-alanine. MurAc(oyl-L-Ala-D-gamma-Glu-L-Lys-D-Ala-D-Ala)-diphospho-undecaprenol + UDP-N-acetyl-alpha-D-glucosamine <=> Undecaprenyl-diphospho-N-acetylmuramoyl-(N-acetylglucosamine)-L-alanyl-gamma-D-glutamyl-L-lysyl-D-alanyl-D-alanine + UDP (R05662, EC 2.4.1.227). Catalysed by UDP-N-acetylglucosamine--N-acetylmuramyl-(pentapeptide) pyrophosphoryl-undecaprenol N-acetylglucosamine transferase: murG (CVFO_0692).
* UDP-N-acetylmuramoyl-L-alanyl-D-glutamate => UDP-N-acetylmuramoyl-L-alanyl-gamma-D-glutamyl-meso-2,6-diaminopimelate. ATP + UDP-N-acetylmuramoyl-L-alanyl-D-glutamate + meso-2,6-Diaminoheptanedioate <=> ADP + Orthophosphate + UDP-N-acetylmuramoyl-L-alanyl-gamma-D-glutamyl-meso-2,6-diaminopimelate (R02788, EC 6.3.2.13). Catalysed by UDP-N-acetylmuramoyl-L-alanyl-D-glutamate--2,6-diaminopimelate ligase: murE (CVFO_0411).
* UDP-N-acetylmuramoyl-L-alanyl-gamma-D-glutamyl-meso-2,6-diaminopimelate + D-Alanyl-D-alanine => UDP-N-acetylmuramoyl-L-alanyl-D-glutamyl-6-carboxy-L-lysyl-D-alanyl-D-alanine. ATP + UDP-N-acetylmuramoyl-L-alanyl-gamma-D-glutamyl-meso-2,6-diaminopimelate + D-Alanyl-D-alanine <=> ADP + Orthophosphate + UDP-N-acetylmuramoyl-L-alanyl-D-glutamyl-6-carboxy-L-lysyl-D-alanyl-D-alanine (R04617, EC 6.3.2.10). Catalysed by UDP-N-acetylmuramoyl-tripeptide--D-alanyl-D-alanine ligase: murF.
* UDP-N-acetylmuramoyl-L-alanyl-D-glutamyl-6-carboxy-L-lysyl-D-alanyl-D-alanine + di-trans,poly-cis-Undecaprenyl phosphate => Undecaprenyl-diphospho-N-acetylmuramoyl-L-alanyl-D-glutamyl-meso-2,6-diaminopimeloyl-D-alanyl-D-alanine. UDP-N-acetylmuramoyl-L-alanyl-D-glutamyl-6-carboxy-L-lysyl-D-alanyl-D-alanine + di-trans,poly-cis-Undecaprenyl phosphate <=> UMP + Undecaprenyl-diphospho-N-acetylmuramoyl-L-alanyl-D-glutamyl-meso-2,6-diaminopimeloyl-D-alanyl-D-alanine (R05630, EC 2.7.8.13). Catalysed by phospho-N-acetylmuramoyl-pentapeptide-transferase: mraY.
* Undecaprenyl-diphospho-N-acetylmuramoyl-L-alanyl-D-glutamyl-meso-2,6-diaminopimeloyl-D-alanyl-D-alanine => Undecaprenyl-diphospho-N-acetylmuramoyl-(N-acetylglucosamine)-L-alanyl-D-glutamyl-meso-2,6-diaminopimeloyl-D-alanyl-D-alanine. Undecaprenyl-diphospho-N-acetylmuramoyl-L-alanyl-D-glutamyl-meso-2,6-diaminopimeloyl-D-alanyl-D-alanine + UDP-N-acetyl-alpha-D-glucosamine <=> Undecaprenyl-diphospho-N-acetylmuramoyl-(N-acetylglucosamine)-L-alanyl-D-glutamyl-meso-2,6-diaminopimeloyl-D-alanyl-D-alanine + UDP (R05032, EC 2.4.1.227). Catalysed by UDP-N-acetylglucosamine--N-acetylmuramyl-(pentapeptide) pyrophosphoryl-undecaprenol N-acetylglucosamine transferase: murG.
* UDP-N-acetyl-3-(1-carboxyvinyl)-D-glucosamine => UDP-N-acetylmuramate. UDP-N-acetylmuramate + NADP+ <=> UDP-N-acetyl-3-(1-carboxyvinyl)-D-glucosamine + NADPH + H+ (R03192, EC 1.3.1.98). Catalysed by UDP-N-acetylmuramate dehydrogenase: murB.
* D-Alanine <=> D-Alanyl-D-alanine. ATP + 2 D-Alanine <=> ADP + Orthophosphate + D-Alanyl-D-alanine (R01150, EC 6.3.2.4). Catalysed by D-alanine-D-alanine ligase: ddl (CVFO_0195).
* trans,trans-Farnesyl diphosphate => di-trans,poly-cis-Undecaprenyl diphosphate. trans,trans-Farnesyl diphosphate + 8 Isopentenyl diphosphate <=> di-trans,poly-cis-Undecaprenyl diphosphate + 8 Diphosphate (R06447, EC 2.5.1.31). Catalysed by undecaprenyl diphosphate synthase: CVFO_0763, CVFO_1058.
* di-trans,poly-cis-Undecaprenyl diphosphate => di-trans,poly-cis-Undecaprenyl phosphate. di-trans,poly-cis-Undecaprenyl diphosphate + H2O <=> di-trans,poly-cis-Undecaprenyl phosphate + Orthophosphate (R05627, EC 3.6.1.27). Catalysed by undecaprenyl-diphosphatase: bacA (CVFO_0264).

Other genes on the map:
* CVFO_0693: cell division protein FtsW [K03588; EC 2.4.99.28]
* rodA (CVFO_1029): rod shape determining protein RodA [K05837; EC 2.4.99.28]
* mrdA (CVFO_0143): penicillin-binding protein 2 [K05515; EC 3.4.16.4]
* ftsI (CVFO_0793): cell division protein FtsI [K03587; EC 3.4.16.4]
* dacC (CVFO_1031): D-alanyl-D-alanine carboxypeptidase (penicillin-binding protein 5/6) [K07258; EC 3.4.16.4]
